Ubiquinone biosynthesis in Arenibacter algicola SMS7

Genome GCF_002234495.1 (Bacteroidota); 4 of 9 orthologous groups present.

- UbiA, 4-hydroxybenzoate polyprenyltransferase (COG0382; EC 2.5.1.39): AREALGSMS7_RS03905 (WP_093977331.1, 301 aa), AREALGSMS7_RS13920 (WP_093978809.1, 300 aa)
  an all-trans-polyprenyl diphosphate + 4-hydroxybenzoate = a 4-hydroxy-3-(all-trans-polyprenyl)benzoate + diphosphate
- UbiH, 2-polyprenyl-6-methoxyphenol hydroxylase (COG0654; EC 1.14.13.240): AREALGSMS7_RS00500 (WP_093976842.1, 454 aa)
  a 2-(all-trans-polyprenyl)phenol + NADPH + O2 + H(+) = a 3-(all-trans-polyprenyl)benzene-1,2-diol + NADP(+) + H2O
- AarF, Probable protein kinase of UbiI (COG0661): AREALGSMS7_RS14170 (WP_093978845.1, 436 aa), AREALGSMS7_RS17415 (WP_093979351.1, 560 aa)
- UbiG, 2-polyprenyl-6-hydroxyphenol methylase (COG2227; EC 2.1.1.222): AREALGSMS7_RS00855 (WP_093976894.1, 237 aa), AREALGSMS7_RS06835 (WP_093977771.1, 276 aa), AREALGSMS7_RS10440 (WP_093978314.1, 284 aa), AREALGSMS7_RS16620 (WP_093979217.1, 220 aa)
  a 3-(all-trans-polyprenyl)benzene-1,2-diol + S-adenosyl-L-methionine = a 2-methoxy-6-(all-trans-polyprenyl)phenol + S-adenosyl-L-homocysteine + H(+)
Not found in this genome: UbiC (COG3161), UbiD (COG0043), UbiX (COG0163), COQ7 (COG2941), COQ4 (COG5031)
